Galactose metabolism in Anaerobacillus alkalidiazotrophicus

Class: Carbohydrate metabolism. Proteins placed by automatic annotation (unreviewed entries).

Member: galactokinase (EC 2.7.1.6). Genes: galK (BKP45_01825, A0A1S2MA34)
  alpha-D-galactose + ATP = alpha-D-galactose 1-phosphate + ADP + H(+) [RHEA:13553]
Member: UDP-glucose--hexose-1-phosphate uridylyltransferase (EC 2.7.7.12). Genes: galT (BKP45_01815, A0A1S2MCH2)
  alpha-D-galactose 1-phosphate + UDP-alpha-D-glucose = alpha-D-glucose 1-phosphate + UDP-alpha-D-galactose [RHEA:13989]
Member: UDP-glucose 4-epimerase (EC 5.1.3.2). Genes: BKP45_01820 (A0A1S2M9V4), BKP45_06745 (A0A1S2MC70)
  UDP-alpha-D-glucose = UDP-alpha-D-galactose [RHEA:22168]
